A KEGG organism pathway
Organism: Poecilia reticulata (guppy) (Eukaryotes > Animals > Fishes > other Teleostei) (part 2 of 2)
Derived from the reference map by orthology, which does not show that the pathway is active here.

[Genes]
* ptafr (103458864): platelet-activating factor receptor [K04279]
* 103462176: gonadotropin-releasing hormone II receptor-like [K04280]
* 103462200: putative gonadotropin-releasing hormone II receptor isoform X1 [K04280]
* gnrhr4 (103466634): gonadotropin-releasing hormone II receptor-like isoform X2 [K04280]
* 103477459: gonadotropin-releasing hormone II receptor-like [K04280]
* trhrb (103460326): thyrotropin-releasing hormone receptor-like [K04282]
* trhr2 (103466747): thyrotropin-releasing hormone receptor-like [K04282]
* 103467770: thyrotropin-releasing hormone receptor-like [K04282]
* trhra (103478254): thyrotropin-releasing hormone receptor-like [K04282]
* ghsra (103458418): growth hormone secretagogue receptor type 1-like [K04284]
* mtnr1aa (103461708): melatonin receptor type 1A [K04285]
* mtnr1c (103471105): melatonin-related receptor [K04285]
* mtnr1al (103471675): melatonin receptor type 1A-like [K04285]
* mtnr1bb (103475521): melatonin receptor type 1B-B-like [K04286]
* s1pr1 (103463159): sphingosine 1-phosphate receptor 1 [K04288]
* lpar1 (103473989): lysophosphatidic acid receptor 1 [K04289]
* s1pr3a (103463555): sphingosine 1-phosphate receptor 3-like [K04290]
* 103473908: sphingosine 1-phosphate receptor 3-like [K04290]
* lpar2a (103468756): lysophosphatidic acid receptor 2 [K04291]
* lpar2b (103474898): lysophosphatidic acid receptor 2-like [K04291]
* s1pr2 (103468734): sphingosine 1-phosphate receptor 2 [K04292]
* s1pr4 (103464105): sphingosine 1-phosphate receptor 4 [K04293]
* lpar3 (103464145): lysophosphatidic acid receptor 3 [K04294]
* s1pr5b (103468335): sphingosine 1-phosphate receptor 1 [K04295]
* s1pr5a (103468382): sphingosine 1-phosphate receptor 1-like [K04295]
* 103457712: leukotriene B4 receptor 1-like [K04296]
* 103457714: leukotriene B4 receptor 1-like isoform X1 [K04296]
* 103457716: leukotriene B4 receptor 1-like [K04296]
* 103457718: leukotriene B4 receptor 1-like [K04296]
* 103457744: leukotriene B4 receptor 1-like [K04296]
* 103462595: leukotriene B4 receptor 1-like [K04296]
* ltb4r (103480276): leukotriene B4 receptor 1 [K04296]
* 108166175: leukotriene B4 receptor 1-like [K04296]
* ltb4r2b (103479526): leukotriene B4 receptor 1-like [K04297]
* ltb4r2a (103480275): leukotriene B4 receptor 1-like [K04297]
* 103460051: P2Y purinoceptor 14-like [K04299]
* 103460053: P2Y purinoceptor 14-like isoform X1 [K04299]
* 103460074: P2Y purinoceptor 14-like [K04299]
* 103475247: P2Y purinoceptor 14-like [K04299]
* 103475248: P2Y purinoceptor 14-like [K04299]
* 103475250: P2Y purinoceptor 14-like [K04299]
* 103475251: P2Y purinoceptor 14-like [K04299]
* rxfp1 (103471845): relaxin receptor 1 [K04306]
* rxfp2a (103475577): relaxin receptor 2 isoform X1 [K04307]
* prlh2r (103458878): prolactin-releasing peptide receptor-like [K04314]
* prlhr2a (103470524): prolactin-releasing peptide receptor-like [K04314]
* 103473713: prolactin-releasing peptide receptor-like [K04314]
* mchr1a (103467921): melanin-concentrating hormone receptor 1 [K04320]
* cysltr3 (103460299): cysteinyl leukotriene receptor 2-like [K04322]
* cysltr1 (103470945): cysteinyl leukotriene receptor 1 [K04322]
* calcr (103472245): calcitonin gene-related peptide type 1 receptor isoform X2 [K04576]
* calcrla (103461876): calcitonin gene-related peptide type 1 receptor [K04577]
* calcrl2 (103466859): calcitonin gene-related peptide type 1 receptor-like [K04577]
* calcrlb (103473684): calcitonin gene-related peptide type 1 receptor-like [K04577]
* crhr1 (103469028): corticotropin-releasing factor receptor 1-like isoform X1 [K04578]
* 103481615: corticotropin-releasing factor receptor 1-like [K04578]
* crhr2 (103479716): corticotropin-releasing factor receptor 2-like isoform X2 [K04579]
* glp2r (103481924): glucagon-like peptide 2 receptor isoform X1 [K04582]
* gcgra (103468792): glucagon receptor [K04583]
* gcgrb (103473485): glucagon receptor-like [K04583]
* 103481153: glucagon receptor-like isoform X1 [K04583]
* ghrhrl (103463583): growth hormone-releasing hormone receptor [K04584]
* pth1r (103479722): parathyroid hormone/parathyroid hormone-related peptide receptor [K04585]
* pth3r (103481804): parathyroid hormone/parathyroid hormone-related peptide receptor-like [K04585]
* pth2ra (103460369): parathyroid hormone 2 receptor isoform X1 [K04586]
* adcyap1r1b (103463415): pituitary adenylate cyclase-activating polypeptide type I receptor isoform X1 [K04587]
* adcyap1r1a (103479841): pituitary adenylate cyclase-activating polypeptide type I receptor-like isoform X1 [K04587]
* sctr (103476143): secretin receptor-like isoform X1 [K04588]
* vipr1b (103456579): vasoactive intestinal polypeptide receptor-like [K04589]
* ghrhrb (103463501): vasoactive intestinal polypeptide receptor 1-like [K04589]
* 103478866: vasoactive intestinal polypeptide receptor-like [K04589]
* 103479894: pituitary adenylate cyclase-activating polypeptide type I receptor-like [K04589]
* 103456933: vasoactive intestinal polypeptide receptor 2-like [K04590]
* vipr2 (103480003): vasoactive intestinal polypeptide receptor 2 [K04590]
* grm1a (103457526): metabotropic glutamate receptor 1 isoform X1 [K04603]
* grm1b (103458356): metabotropic glutamate receptor 1-like isoform X1 [K04603]
* grm5b (103474487): metabotropic glutamate receptor 5 [K04604]
* grm5a (103475526): metabotropic glutamate receptor 5-like [K04604]
* grm2b (103464548): metabotropic glutamate receptor 2-like isoform X1 [K04605]
* grm2a (103465220): metabotropic glutamate receptor 2 [K04605]
* grm3 (103465992): metabotropic glutamate receptor 3-like [K04606]
* 103466706: metabotropic glutamate receptor 3-like [K04606]
* 103464721: metabotropic glutamate receptor 4-like isoform X1 [K04607]
* 103467650: metabotropic glutamate receptor 4-like isoform X1 [K04607]
* grm6a (103460230): metabotropic glutamate receptor 6-like [K04608]
* grm6b (103465534): metabotropic glutamate receptor 6-like [K04608]
* grm7 (103464253): metabotropic glutamate receptor 7-like isoform X1 [K04609]
* 103467507: metabotropic glutamate receptor 7-like isoform X1 [K04609]
* grm8a (103459427): metabotropic glutamate receptor 8 isoform X1 [K04610]
* gabbr2 (103472290): gamma-aminobutyric acid type B receptor subunit 2 [K04615]
* gabbr1a (103477762): gamma-aminobutyric acid type B receptor subunit 1 [K04615]
* gpr156 (103459577): probable G-protein coupled receptor 156 [K04617]
* chrna1 (103476604): acetylcholine receptor subunit alpha [K04803]
* chrna2b (103457607): neuronal acetylcholine receptor subunit alpha-2 [K04804]
* chrna3 (103462694): neuronal acetylcholine receptor subunit alpha-3 isoform X1 [K04805]
* chrna4b (103467111): neuronal acetylcholine receptor subunit alpha-4 isoform X1 [K04806]
* chrna5 (103462687): neuronal acetylcholine receptor subunit alpha-5 isoform X1 [K04807]
* 103464230: neuronal acetylcholine receptor subunit alpha-3-like isoform X1 [K04808]
* chrna7a (103462128): neuronal acetylcholine receptor subunit alpha-7 [K04809]
* 103464217: neuronal acetylcholine receptor subunit alpha-7-like isoform X1 [K04809]
* 103471386: neuronal acetylcholine receptor subunit alpha-7-like [K04809]
* chrna11 (103472688): cholinergic receptor, nicotinic, alpha 11 [K04809]
* 103478178: neuronal acetylcholine receptor subunit alpha-7-like isoform X1 [K04809]
* chrna9a (103466882): neuronal acetylcholine receptor subunit alpha-9-I isoform X1 [K04810]
* 103471316: neuronal acetylcholine receptor subunit alpha-9-II [K04810]
* 103459879: neuronal acetylcholine receptor subunit alpha-10-like [K04811]
* chrna10a (103474955): neuronal acetylcholine receptor subunit alpha-10a isoform X1 [K04811]
* chrnb1 (103480585): acetylcholine receptor subunit beta isoform X1 [K04812]
* chrnb1l (103480586): cholinergic receptor, nicotinic, beta 1 (muscle) like isoform X1 [K04812]
* 103464242: neuronal acetylcholine receptor subunit beta-2-like [K04813]
* chrnb5b (103471382): neuronal acetylcholine receptor subunit beta-2 isoform X1 [K04813]
* chrnb2 (103478157): neuronal acetylcholine receptor subunit beta-2 [K04813]
* 103464222: neuronal acetylcholine receptor subunit non-alpha-3-like [K04814]
* 103471384: neuronal acetylcholine receptor subunit non-alpha-2-like isoform X1 [K04814]
* chrnb4 (103462695): neuronal acetylcholine receptor subunit beta-4 isoform X1 [K04815]
* chrnd (103456980): acetylcholine receptor subunit delta [K04816]
* chrne (103475776): acetylcholine receptor subunit epsilon [K04817]
* chrng (103479418): acetylcholine receptor subunit gamma [K04818]
* 103456863: LOW QUALITY PROTEIN: trace amine-associated receptor 7b-like [K05051]
* 103456877: trace amine-associated receptor 3-like [K05051]
* 103456884: trace amine-associated receptor 13c-like [K05051]
* 103456979: trace amine-associated receptor 13c-like [K05051]
* 103456990: trace amine-associated receptor 13c-like [K05051]
* 103456998: trace amine-associated receptor 13c-like [K05051]
* 103457008: trace amine-associated receptor 13c-like [K05051]
* 103457018: trace amine-associated receptor 13c-like [K05051]
* 103457024: trace amine-associated receptor 13c-like [K05051]
* 103457035: trace amine-associated receptor 13c-like [K05051]
* 103457044: trace amine-associated receptor 8a-like [K05051]
* 103457052: trace amine-associated receptor 8a-like [K05051]
* 103457058: trace amine-associated receptor 13c-like [K05051]
* 103457066: trace amine-associated receptor 13c-like [K05051]
* 103457747: trace amine-associated receptor 1-like [K05051]
* 103457955: trace amine-associated receptor 2-like [K05051]
* 103457957: trace amine-associated receptor 1-like [K05051]
* 103457958: trace amine-associated receptor 1-like [K05051]
* 103457959: trace amine-associated receptor 1-like [K05051]
* 103457960: trace amine-associated receptor 1-like [K05051]
* 103457961: trace amine-associated receptor 1-like [K05051]
* 103466959: trace amine-associated receptor 13c-like [K05051]
* 103482230: trace amine-associated receptor 13c-like [K05051]
* 103482238: trace amine-associated receptor 13c-like [K05051]
* 108165757: trace amine-associated receptor 1-like [K05051]
* 108166072: trace amine-associated receptor 13c-like [K05051]
* nmur3 (103464763): neuromedin-U receptor 1-like [K05052]
* 103476919: neuropeptides capa receptor-like [K05052]
* 103479061: LOW QUALITY PROTEIN: neuromedin-U receptor 1-like [K05052]
* 103474132: somatostatin receptor type 4-like [K05053]
* mchr2b (103471142): melanin-concentrating hormone receptor 2-like [K05054]
* lepr (103468503): leptin receptor [K05062]
* crfa4 (103457105): growth hormone receptor [K05080]
* ghra (103470141): growth hormone receptor [K05080]
* 103474042: growth hormone receptor [K05080]
* prlra (103473871): prolactin receptor [K05081]
* gabra2a (103458992): gamma-aminobutyric acid receptor subunit alpha-2 [K05175]
* gabra3 (103460462): gamma-aminobutyric acid receptor subunit alpha-2 isoform X1 [K05175]
* gabra5 (103463919): gamma-aminobutyric acid receptor subunit alpha-5 isoform X1 [K05175]
* gabra2b (103471038): gamma-aminobutyric acid receptor subunit alpha-2 isoform X1 [K05175]
* gabra4 (103471073): gamma-aminobutyric acid receptor subunit alpha-4 [K05175]
* gabra6a (103471198): gamma-aminobutyric acid receptor subunit alpha-6a [K05175]
* gabra6b (103475348): gamma-aminobutyric acid receptor subunit alpha-6 isoform X1 [K05175]
* gabra1 (103475349): gamma-aminobutyric acid receptor subunit alpha-1 [K05175]
* 103476072: gamma-aminobutyric acid receptor subunit alpha-5-like isoform X3 [K05175]
* gabrb1 (103458991): gamma-aminobutyric acid receptor subunit beta-1 [K05181]
* gabrb3 (103463917): gamma-aminobutyric acid receptor subunit beta-3 isoform X1 [K05181]
* gabrb2a (103471717): gamma-aminobutyric acid receptor subunit beta-2a isoform X1 [K05181]
* gabrb2b (103475347): gamma-aminobutyric acid receptor subunit beta-2 isoform X1 [K05181]
* 103476088: gamma-aminobutyric acid receptor subunit beta-3-like isoform X1 [K05181]
* gabrd (103467038): gamma-aminobutyric acid receptor subunit delta isoform X1 [K05184]
* gabrg1 (103459070): gamma-aminobutyric acid receptor subunit gamma-1 isoform X1 [K05186]
* gabrg3 (103463916): gamma-aminobutyric acid receptor subunit gamma-3 [K05186]
* gabrg2 (103475350): gamma-aminobutyric acid receptor subunit gamma-2 isoform X1 [K05186]
* 103476105: gamma-aminobutyric acid receptor subunit gamma-3-like isoform X1 [K05186]
* gabrp (103470885): gamma-aminobutyric acid receptor subunit pi [K05189]
* gabrzb (103477081): gamma-aminobutyric acid receptor subunit pi [K05189]
* 103456734: gamma-aminobutyric acid receptor subunit rho-3-like isoform X1 [K05190]
* 103457987: gamma-aminobutyric acid receptor subunit rho-2 [K05190]
* 103457991: gamma-aminobutyric acid receptor subunit rho-1 isoform X1 [K05190]
* 103458816: gamma-aminobutyric acid receptor subunit rho-1-like [K05190]
* gabrr2a (103459065): gamma-aminobutyric acid receptor subunit rho-2a [K05190]
* gabrr3a (103475436): gamma-aminobutyric acid receptor subunit rho-3 isoform X1 [K05190]
* gabrb4 (103475865): gamma-aminobutyric acid receptor subunit beta-4 isoform X1 [K05192]
* glra1 (103471669): glycine receptor subunit alpha-1 isoform X1 [K05193]
* glra2 (103459253): glycine receptor subunit alpha-2 isoform X1 [K05194]
* glra3 (103472169): glycine receptor subunit alpha-3 isoform X1 [K05195]
* 103470521: glycine receptor subunit beta-like [K05196]
* glrbb (103471840): glycine receptor subunit beta [K05196]
* gria1a (103470896): glutamate receptor 1a isoform X1 [K05197]
* gria1b (103476386): glutamate receptor 1 isoform X1 [K05197]
* 103470494: glutamate receptor 2-like isoform X1 [K05198]
* gria2b (103471841): glutamate receptor 2b isoform X7 [K05198]
* gria3b (103471094): glutamate receptor 3b isoform X6 [K05199]
* gria3a (103475748): glutamate receptor 3a isoform X7 [K05199]
* gria4a (103474495): glutamate receptor 4a isoform X1 [K05200]
* gria4b (103476350): glutamate receptor 4b isoform X1 [K05200]
* 103474988: glutamate receptor ionotropic, kainate 1 isoform X1 [K05201]
* grik1a (103475531): glutamate receptor ionotropic, kainate 1 isoform X1 [K05201]
* 103457461: glutamate receptor ionotropic, kainate 2-like isoform X1 [K05202]
* grik2 (103478802): glutamate receptor ionotropic, kainate 2 isoform X1 [K05202]
* grik3 (103477814): glutamate receptor ionotropic, kainate 3 isoform X1 [K05203]
* grik4 (103474574): glutamate receptor ionotropic, kainate 4 isoform X1 [K05204]
* 103472527: glutamate receptor ionotropic, kainate 5-like [K05205]
* grik5 (103478124): glutamate receptor ionotropic, kainate 5 isoform X1 [K05205]
* grid1a (103476705): glutamate receptor ionotropic, delta-1 isoform X1 [K05206]
* grid1b (103481878): glutamate receptor ionotropic, delta-1 [K05206]
* grid2 (103470191): glutamate receptor ionotropic, delta-2 isoform X1 [K05207]
* grin1b (103460558): glutamate receptor ionotropic, NMDA 1b isoform X3 [K05208]
* grin1a (103473962): glutamate receptor ionotropic, NMDA 1a isoform X10 [K05208]
* grin2aa (103468596): glutamate receptor ionotropic, NMDA 2A [K05209]
* grin2ba (103468423): glutamate receptor ionotropic, NMDA 2B isoform X1 [K05210]
* grin2bb (103468798): glutamate receptor, ionotropic, N-methyl D-aspartate 2B, b isoform X1 [K05210]
* grin2ca (103469050): glutamate receptor, ionotropic, N-methyl D-aspartate 2Ca [K05211]
* 103481634: glutamate receptor ionotropic, NMDA 2C-like [K05211]
* grin2da (103472853): uncharacterized protein grin2da [K05212]
* grin2db (103478060): uncharacterized protein grin2db isoform X1 [K05212]
* grin3a (103473551): glutamate receptor ionotropic, NMDA 3A [K05213]
* grin3ba (103458409): glutamate receptor ionotropic, NMDA 3B isoform X1 [K05214]
* grin3bb (103463276): glutamate receptor ionotropic, NMDA 3B [K05214]
* p2rx1 (103476076): P2X purinoceptor 1 isoform X1 [K05215]
* p2rx2 (103470348): P2X purinoceptor 2 isoform X1 [K05216]
* p2rx3b (103470816): P2X purinoceptor 3 [K05217]
* p2rx3a (103471744): P2X purinoceptor 3a isoform X1 [K05217]
* p2rx4b (103469516): P2X purinoceptor 4b isoform X1 [K05218]
* p2rx5 (103476041): P2X purinoceptor 5 [K05219]
* p2rx7 (103470699): P2X purinoceptor 7 [K05220]
* 103475235: transient receptor potential cation channel subfamily V member 1-like [K05222]
* 103476175: transient receptor potential cation channel subfamily V member 1 [K05222]
* nmba (103466614): neuromedin B [K05223]
* grp (103473880): gastrin-releasing peptide [K05224]
* apln (108166658): apelin [K05225]
* ccka (103478316): cholecystokinin-like [K05226]
* pomca (103457138): pro-opiomelanocortin isoform X1 [K05228]
* 103457563: proopiomelanocortin [K05228]
* 103472811: proopiomelanocortin [K05228]
* npy (103472228): neuropeptide Y [K05232]
* 108167040: neuropeptide Y [K05232]
* nts (103465748): neurotensin [K05235]
* sst1.1 (103475296): somatostatin [K05237]
* sst6.1 (103467230): cortistatin [K05238]
* tac1 (103471941): tachykinin 1 [K05239]
* avp (103470123): arginine vasopressin [K05242]
* 103470118: oxytocin-neurophysin 1 [K05243]
* gal (103465770): galanin [K05244]
* npffl (103464424): neuropeptide FF-amide peptide [K05247]
* 103467687: urotensin 2 [K05248]
* nmu (103463832): neuromedin U [K05249]
* fshb (103462710): follitropin subunit beta [K05250]
* gnrh2 (103465015): gonadotropin-releasing hormone [K05252]
* gnrh1 (103469675): gonadotropin-releasing hormone [K05252]
* trh (103467554): thyrotropin-releasing hormone [K05253]
* crhb (103456602): corticotropin-releasing hormone [K05256]
* ucn3l (103460978): urocortin 2/3 [K05257]
* gcgb (103461697): glucagon [K05259]
* 103474210: glucagon [K05259]
* ghrh (103465401): growth hormone-releasing hormone [K05260]
* pth1a (103466260): parathyroid hormone [K05261]
* adcyap1a (103456866): pituitary adenylate cyclase-activating polypeptide [K05262]
* adcyap1b (103461426): pituitary adenylate cyclase-activating polypeptide [K05262]
* vip (103476438): vasoactive intestinal peptide [K05264]
* 103468310: uncharacterized protein LOC103468310 [K05266]
* mlnr (103475012): growth hormone secretagogue receptor type 1 [K05266]
* npb (103465527): preproneuropeptide B [K05267]
* 103468857: preproneuropeptide B [K05267]
* prlh2 (103482439): prolactin-releasing peptide [K05269]
* lepb (103459218): leptin [K05424]
* smtla (103474759): LOW QUALITY PROTEIN: somatolactin-like [K05438]
* prl2 (103459740): prolactin [K05439]
* prl (103468295): prolactin [K05439]
* 103468293: thyroid hormone receptor alpha isoform X1 [K05547]
* thrab (103481705): thyroid hormone receptor alpha [K05547]
* nr3c1 (103471211): glucocorticoid receptor [K05771]
* nr3c1 (103475369): glucocorticoid receptor isoform X1 [K05771]
* drd5a (103465024): D(1B) dopamine receptor [K05840]
* 103477185: D(1)-like dopamine receptor [K05840]
* 103482083: D(5)-like dopamine receptor [K05840]
* thrb (103471957): thyroid hormone receptor beta isoform X1 [K08362]
* kiss1ra (103479853): kiSS-1 receptor [K08374]
* npffr2a (103470729): neuropeptide FF receptor 2 [K08375]
* 103473355: neuropeptide FF receptor 2-like isoform X1 [K08375]
* npbwr2b (103461901): neuropeptides B/W receptor type 1-like [K08377]
* qrfprb (103481464): pyroglutamylated RFamide peptide receptor [K08378]
* p2ry8 (103479000): P2Y purinoceptor 8-like [K08386]
* 103474697: P2Y purinoceptor 13-like isoform X2 [K08388]
* 103474729: P2Y purinoceptor 13-like [K08388]
* 103474730: P2Y purinoceptor 13-like [K08388]
* rxfp3.3a1 (103462109): relaxin-3 receptor 1-like [K08397]
* rxfp3.3a2 (103462124): relaxin-3 receptor 1-like isoform X1 [K08397]
* rxfp3.2b (103463662): relaxin-3 receptor 1-like [K08397]
* 103470752: relaxin-3 receptor 1-like [K08397]
* 103472461: relaxin-3 receptor 1-like [K08397]
* rxfp3 (103473480): relaxin-3 receptor 1 [K08397]
* 103479456: relaxin-3 receptor 1-like [K08397]
* 103476626: lutropin subunit beta [K08521]
* cga (103458809): glycoprotein hormones alpha chain [K08522]
* agt (103476745): angiotensinogen [K09821]
* 103461098: calcitonin [K12332]
* adma (103462466): adrenomedullin [K12333]
* pdyn (103466990): proenkephalin B (prodynorphin) [K15840]
* edn1 (103473010): endothelin-1 [K16366]
* pgrmc2 (103458158): membrane-associated progesterone receptor component 2 [K17278]
* pgrmc1 (103460023): membrane-associated progesterone receptor component 2-like [K17278]
* pnocb (103457768): proenkephalin A [K18832]
* pnoca (103462190): proenkephalin A [K18832]
* penka (103479219): proenkephalin A [K18832]
* rln3b (103465647): relaxin 3 [K22000]
* rln3a (103469300): relaxin 3 [K22000]
* ucn1 (103457226): urocortin [K23142]
* pth2 (103460671): tuberoinfundibular peptide of 39 residues [K23143]
* 103464132: urotensin-2B [K24267]
* lypd6 (103476367): Ly-6/uPAR domain-containing protein 6 [K25367]
* gpha2 (103480750): glycoprotein hormone alpha-2 [K25483]
* nms (103478424): neuromedin S [K25690]
* npvf (103472205): pro-FMRFamide-related neuropeptide VF [K25692]
* spx (103459580): spexin [K25694]
* 108166342: spexin [K25694]
* paqr9 (103480076): membrane progestin receptor epsilon [K26170]
* 103477308: opioid growth factor receptor-like protein 1 [K27951]

Name of this pathway: Neuroactive ligand-receptor interaction - Poecilia reticulata (guppy)
KEGG pathway pret04080
